L-serine biosynthesis in Cohaesibacter celericrescens

Class: Amino-acid biosynthesis. Proteins placed by automatic annotation (unreviewed entries).

Sub-pathway: L-serine from 3-phospho-D-glycerate
Step 1 of 3: phosphoglycerate dehydrogenase (EC 1.1.1.95); 2-oxoglutarate reductase (EC 1.1.1.399). Genes: C0081_20535 (A0A2N5XL26)
  (2R)-3-phosphoglycerate + NAD(+) = 3-phosphooxypyruvate + NADH + H(+) [RHEA:12641]
  (R)-2-hydroxyglutarate + NAD(+) = 2-oxoglutarate + NADH + H(+) [RHEA:49612]
Step 2 of 3: phosphoserine transaminase (EC 2.6.1.52). Genes: C0081_20540 (A0A2N5XLA5)
  O-phospho-L-serine + 2-oxoglutarate = 3-phosphooxypyruvate + L-glutamate [RHEA:14329]
Step 3 of 3: phosphoserine phosphatase (EC 3.1.3.3). Genes: serB (C0081_01220, A0A2N5XLV7)
  O-phospho-L-serine + H2O = L-serine + phosphate [RHEA:21208]
  O-phospho-D-serine + H2O = D-serine + phosphate [RHEA:24873]
